XMP biosynthesis via de novo pathway in Plasmodium yoelii yoelii

Class: Purine metabolism. Proteins placed by automatic annotation (unreviewed entries).

Sub-pathway: XMP from IMP
Step 1 of 1: IMP dehydrogenase (EC 1.1.1.205). Genes: PY03601 (Q7RIL8)
  IMP + NAD(+) + H2O = XMP + NADH + H(+) [RHEA:11708]
